Organism: Xanthomarina maritima. Proteins placed by automatic annotation (unreviewed entries).

Member: UDP-glucose 4-epimerase (EC 5.1.3.2). Genes: galE (FVF61_04290, A0A5D0GGD4)
  UDP-alpha-D-glucose = UDP-alpha-D-galactose [RHEA:22168]

Pathway: galactose metabolism (carbohydrate metabolism) in Xanthomarina maritima.
